Bacteriochlorophyll biosynthesis (light-independent) in Marichromatium purpuratum 984

Class: Porphyrin-containing compound metabolism. Proteins placed by automatic annotation (unreviewed entries).

Member: ferredoxin:protochlorophyllide reductase (ATP-dependent) (EC 1.3.7.7). Genes: bchB (MARPU_13955, W0E5M0), bchN (MARPU_13960, W0E6K1), chlL (MARPU_13945, W0E701)
  chlorophyllide a + oxidized 2[4Fe-4S]-[ferredoxin] + 2 ADP + 2 phosphate = protochlorophyllide a + reduced 2[4Fe-4S]-[ferredoxin] + 2 ATP + 2 H2O [RHEA:28202]
